Organism: Chromohalobacter israelensis DSM 3043. Proteins placed by automatic annotation (unreviewed entries).

Other members. Genes: Csal_2314 (Q1QV44), Csal_1120 (Q1QYI2)

Pathway: siroheme biosynthesis (porphyrin-containing compound metabolism) in Chromohalobacter israelensis DSM 3043.
